L-leucine degradation in Acromyrmex charruanus

Class: Amino-acid degradation. Proteins placed by automatic annotation (unreviewed entries).

Sub-pathway: (S)-3-hydroxy-3-methylglutaryl-CoA from 3-isovaleryl-CoA
Step 1 of 3: isovaleryl-CoA dehydrogenase (EC 1.3.8.4); short-chain acyl-CoA dehydrogenase (EC 1.3.8.1). Genes: Ivd (G6Z76_0012199, A0A836G8P4)
  3-methylbutanoyl-CoA + oxidized [electron-transfer flavoprotein] + H(+) = 3-methylbut-2-enoyl-CoA + reduced [electron-transfer flavoprotein] [RHEA:12276]
  hexanoyl-CoA + oxidized [electron-transfer flavoprotein] + H(+) = (2E)-hexenoyl-CoA + reduced [electron-transfer flavoprotein] [RHEA:43464]
  pentanoyl-CoA + oxidized [electron-transfer flavoprotein] + H(+) = (2E)-pentenoyl-CoA + reduced [electron-transfer flavoprotein] [RHEA:43456]
  butanoyl-CoA + oxidized [electron-transfer flavoprotein] + H(+) = (2E)-butenoyl-CoA + reduced [electron-transfer flavoprotein] [RHEA:24004]
Step 2 of 3: methylcrotonoyl-CoA carboxylase (EC 6.4.1.4). Genes: Mccc2 (G6Z76_0003111, A0A836FQR8)
  3-methylbut-2-enoyl-CoA + hydrogencarbonate + ATP = 3-methyl-(2E)-glutaconyl-CoA + ADP + phosphate + H(+) [RHEA:13589]
